Molybdopterin biosynthesis in Clostridium saccharolyticum WM1

Genome GCF_000144625.1 (Clostridia); 6 of 12 orthologous groups present.

- ModA, ABC-type molybdate transport system, periplasmic component (COG0725): CLOSA_RS16545 (WP_013273899.1, 300 aa)
- ModB, ABC-type molybdate transport system, permease component (COG4149): CLOSA_RS16540 (WP_013273898.1, 232 aa)
- MoaA, GTP 3',8-cyclase MoaA (COG2896; EC 4.1.99.22): CLOSA_RS05365 (WP_013271754.1, 322 aa)
  GTP + AH2 + S-adenosyl-L-methionine = (8S)-3',8-cyclo-7,8-dihydroguanosine 5'-triphosphate + 5'-deoxyadenosine + L-methionine + A + H(+)
- MoaC, Molybdenum cofactor biosynthesis enzyme MoaC (COG0315; EC 4.6.1.17): CLOSA_RS05360 (WP_013271753.1, 167 aa)
  (8S)-3',8-cyclo-7,8-dihydroguanosine 5'-triphosphate = cyclic pyranopterin phosphate + diphosphate
- MoeA, Molybdopterin Mo-transferase (COG0303; EC 2.10.1.1): CLOSA_RS05355 (WP_013271752.1, 344 aa)
  adenylyl-molybdopterin + molybdate = Mo-molybdopterin + AMP + H(+)
- MoaB, Molybdopterin adenylyltransferase MoaB/MogA (COG0521; EC 2.7.7.75): CLOSA_RS05375 (WP_013271756.1, 174 aa)
  molybdopterin + ATP + H(+) = adenylyl-molybdopterin + diphosphate
Not found in this genome: ModC (COG4148), MoaE (COG0314), MoaD (COG1977), MobA (COG0746), MobB (COG1763), ThiF (COG0476)
